One subsystem of EMBL GEMs Cycloclasticus pugetii PS 1, a genome-scale metabolic model of Cycloclasticus pugetii PS 1: 6 reactions and 4 genes.
The model file names no subsystems; reactions are grouped by the subsystem or pathway that their identifiers have in BiGG, VMH, KEGG or MetaCyc, so a group may be only a fragment of its pathway.

1. Acetyl CoA C acyltransferase  decanoyl CoA, EC 2.3.1.16
   Acetyl-CoA + Decanoyl CoA <=> 3-Oxododecanoyl-CoA + Coenzyme A  (cytosol)
   Genes: WP_015005507.1

2. Acetyl CoA C acyltransferase  dodecanoyl CoA
   Acetyl-CoA + Dodecanoyl CoA n C120CoA <=> 3-Oxotetradecanoyl-CoA + Coenzyme A  (cytosol)
   Genes: WP_015005507.1

3. Acyl CoA dehydrogenase  2 methylbutnoyl CoA, EC 1.3.99.2
   O2 + 2 2-Methylbutanoyl-CoA => 2 H2O + 2 Trans-2-Methylbut-2-enoyl-CoA  (cytosol)
   Genes: WP_020162187.1

4. Acyl CoA dehydrogenase  decanoyl CoA, EC 1.1.1, 1.3.99.3
   Nicotinamide adenine dinucleotide + Decanoyl CoA <=> Trans-Dec-2-enoyl-CoA + H+ + Nicotinamide adenine dinucleotide - reduced  (cytosol)
   Genes: WP_020162221.1

5. Acyl CoA dehydrogenase  dodecanoyl CoA
   Nicotinamide adenine dinucleotide + Dodecanoyl CoA n C120CoA <=> H+ + Nicotinamide adenine dinucleotide - reduced + Trans Dodec 2 enoyl CoA  (cytosol)
   Genes: WP_020162221.1

6. 3 hydroxyacyl CoA dehydrogenase
   Nicotinamide adenine dinucleotide + 3-Hydroxy-2-methylpropanoate => H+ + Nicotinamide adenine dinucleotide - reduced + S Methylmalonate semialdehyde  (cytosol)
   Genes: WP_020161941.1

Genes: WP_015005507.1, WP_020162187.1, WP_020162221.1, WP_020161941.1

Subsystem: Lipids